Cobalamine/B12 biosynthesis in Candidatus Parcubacteria bacterium

Genome GCA_025999335.1 (Other_Bacteria); 1 of 24 orthologous groups present.

- PduO, Cob(II)alamin adenosyltransferase (COG2096; EC 2.5.1.17): KatS3mg097_124 (BCX15232.1, 201 aa)
  (1) 2 cob(II)alamin + reduced [electron-transfer flavoprotein] + 2 ATP = 2 adenosylcob(III)alamin + 2 triphosphate + oxidized [electron-transfer flavoprotein] + 3 H(+). (2) 2 cob(II)yrinate a,c diamide + reduced [electron-transfer flavoprotein] + 2 ATP = 2 adenosylcob(III)yrinate a,c-diamide + 2 triphosphate + oxidized [electron-transfer flavoprotein] + 3 H(+)
Not found in this genome: CysG (COG0007), CobF (COG2243), CobJ (COG1010), CobM (COG2875), CobK (COG2099), CobL (COG2241), CobL (COG2242), CobH (COG2082), CobB (COG1797), CobN (COG1429), CobT2 (COG4547), BtuR (COG2109), CobQ (COG1492), CbiB (COG1270), CobY (COG2266), CobU (COG2087), CobS (COG0368), CbiK (COG4822), SirB (COG2138), CbiG (COG2073), CbiD (COG1903), CobT (COG2038), CbiZ (COG1865)
